NAD biosynthesis in Candidatus Nitrosocaldus islandicus

Genome GCF_002906215.1 (Nitrososphaerota); 5 of 9 orthologous groups present.

- NadA, Quinolinate synthase (COG0379; EC 2.5.1.72): CRG89_RS04985 (WP_103287216.1, 330 aa)
  iminosuccinate + dihydroxyacetone phosphate = quinolinate + phosphate + 2 H2O + H(+)
- NadC, Nicotinate-nucleotide pyrophosphorylase (COG0157; EC 2.4.2.19): CRG89_RS04995 (WP_103287926.1, 279 aa)
  nicotinate beta-D-ribonucleotide + CO2 + diphosphate = quinolinate + 5-phospho-alpha-D-ribose 1-diphosphate + 2 H(+)
- PncB, Nicotinate phosphoribosyltransferase (COG1488; EC 6.3.4.21): CRG89_RS05955 (WP_158648753.1, 413 aa)
  5-phospho-alpha-D-ribose 1-diphosphate + nicotinate + ATP + H2O = nicotinate beta-D-ribonucleotide + ADP + phosphate + diphosphate
- NadE, NAD+ synthase (COG0171; EC 6.3.1.5): CRG89_RS01995 (WP_103286699.1, 286 aa)
  deamido-NAD(+) + NH4(+) + ATP = AMP + diphosphate + NAD(+) + H(+)
- NadR, Nicotinamide mononucleotide adenylyltransferase (COG1056; EC 2.7.7.1): CRG89_RS00885 (WP_103287845.1, 182 aa), CRG89_RS05985 (WP_103287384.1, 182 aa)
  beta-nicotinamide D-ribonucleotide + ATP + H(+) = diphosphate + NAD(+)
Not found in this genome: NadB (COG0029), NadD (COG1057), PncC (COG1546), NadR3 (COG3172)
